Butanoate metabolism in Paracoccus sanguinis DSM 29303
Subsystem of EMBL GEMs Paracoccus sanguinis DSM 29303, a genome-scale metabolic model of Paracoccus sanguinis DSM 29303. It holds 3 reactions and 3 genes.
The model file names no subsystems; reactions are grouped by the subsystem or pathway that their identifiers have in BiGG, VMH, KEGG or MetaCyc, so a group may be only a fragment of its pathway.

1. Acetoin dehydrogenase, EC 1.1.1.303
   Nicotinamide adenine dinucleotide + R Acetoin → H+ + Nicotinamide adenine dinucleotide - reduced + Diacetyl  (cytosol)
   Genes: WP_036736872.1

2. Acetoin dehydrogenase
   Nicotinamide adenine dinucleotide phosphate + R Acetoin → H+ + Nicotinamide adenine dinucleotide phosphate - reduced + Diacetyl  (cytosol)
   Genes: WP_036736872.1

3. HCO3 equilibration reaction, EC 4.2.1.1
   CO2 + H2O ⇌ H+ + Bicarbonate  (cytosol)
   Genes: WP_036702177.1 or WP_052176352.1 (can also be spontaneous)

Genes: WP_036736872.1, WP_036702177.1, WP_052176352.1